L-isoleucine biosynthesis in Anoxybacillus pushchinoensis

Class: Amino-acid biosynthesis. Proteins placed by automatic annotation (unreviewed entries).

Sub-pathway: 2-oxobutanoate from L-threonine
Step 1 of 1: threonine ammonia-lyase (EC 4.3.1.19). Genes: ilvA (SAMN05216169_100936, A0A1I0SY24)
  L-threonine = 2-oxobutanoate + NH4(+) [RHEA:22108]

Sub-pathway: L-isoleucine from 2-oxobutanoate
Step 1 of 4: acetolactate synthase (EC 2.2.1.6). Genes: SAMN05216169_101050 (A0A1I0SZL1), SAMN05216169_101051 (A0A1I0SZM0)
  2 pyruvate + H(+) = (2S)-2-acetolactate + CO2 [RHEA:25249]
Step 2 of 4: ketol-acid reductoisomerase (NADP(+)) (EC 1.1.1.86); ketol-acid reductoisomerase [NAD(P)(+)] (EC 1.1.1.383). Genes: ilvC (SAMN05216169_101052, A0A1I0T009)
  (2R)-2,3-dihydroxy-3-methylbutanoate + NADP(+) = (2S)-2-acetolactate + NADPH + H(+) [RHEA:22068]
  (2R,3R)-2,3-dihydroxy-3-methylpentanoate + NADP(+) = (S)-2-ethyl-2-hydroxy-3-oxobutanoate + NADPH + H(+) [RHEA:13493]
Step 3 of 4: dihydroxy-acid dehydratase (EC 4.2.1.9). Genes: ilvD (SAMN05216169_100610, A0A1I0SSP4)
  (2R)-2,3-dihydroxy-3-methylbutanoate = 3-methyl-2-oxobutanoate + H2O [RHEA:24809]
  (2R,3R)-2,3-dihydroxy-3-methylpentanoate = (S)-3-methyl-2-oxopentanoate + H2O [RHEA:27694]
Step 4 of 4: branched-chain-amino-acid transaminase (EC 2.6.1.42). Genes: ilvE (SAMN05216169_101048, A0A1I0SZL0)
  L-isoleucine + 2-oxoglutarate = (S)-3-methyl-2-oxopentanoate + L-glutamate [RHEA:24801]
  L-valine + 2-oxoglutarate = 3-methyl-2-oxobutanoate + L-glutamate [RHEA:24813]
  L-leucine + 2-oxoglutarate = 4-methyl-2-oxopentanoate + L-glutamate [RHEA:18321]
